Galactose metabolism in Celeribacter marinus

Class: Carbohydrate metabolism. Proteins placed by automatic annotation (unreviewed entries).

Member: UDP-glucose 4-epimerase (EC 5.1.3.2). Genes: IMCC12053_28 (A0A0N9ZEH0), IMCC12053_1827 (A0A0P0ACD6)
  UDP-alpha-D-glucose = UDP-alpha-D-galactose [RHEA:22168]
